Organism: Actinoalloteichus hoggarensis DSM 45943, genome GCF_002234535.1 (Actinomycetota); 9 of 10 orthologous groups of one pathway present.

- PyrB, Asparta (COG0540; Hte carbamoyltransferase, catalytic subunit): AHOG_RS11535 (WP_093941359.1, 309 aa)
- AllB, Dihydroorotase (COG0044; EC 3.5.2.3): AHOG_RS11540 (WP_093941360.1, 454 aa), AHOG_RS22045 (WP_093943043.1, 436 aa)
  (S)-dihydroorotate + H2O = N-carbamoyl-L-aspartate + H(+)
- PyrD, Dihydroorotate dehydrogenase (COG0167; EC 1.3.5.2): AHOG_RS22015 (WP_245856381.1, 355 aa), AHOG_RS26525 (WP_184451139.1, 364 aa)
  (S)-dihydroorotate + a quinone = orotate + a quinol
- PyrE, Orotate phosphoribosyltransferase (COG0461; EC 2.4.2.10): AHOG_RS27375 (WP_245856478.1, 189 aa)
  orotidine 5'-phosphate + diphosphate = orotate + 5-phospho-alpha-D-ribose 1-diphosphate
- PyrF, Orotidine-5'-phosphate decarboxylase (COG0284; EC 4.1.1.23): AHOG_RS11560 (WP_093941363.1, 282 aa)
  orotidine 5'-phosphate + H(+) = UMP + CO2
- Adk, Adenylate kinase (COG0563; EC 2.7.4.3): AHOG_RS02950 (WP_093939985.1, 186 aa)
  AMP + ATP = 2 ADP
- PyrH, Uridylate kinase (COG0528; EC 2.7.4.22): AHOG_RS08440 (WP_093940848.1, 250 aa)
  UMP + ATP = UDP + ADP
- Ndk, Nucleoside diphosphate kinase (COG0105; EC 2.7.4.6): AHOG_RS07675 (WP_093940722.1, 136 aa)
  (1) a ribonucleoside 5'-diphosphate + ATP = a ribonucleoside 5'-triphosphate + ADP. (2) a 2'-deoxyribonucleoside 5'-diphosphate + ATP = a 2'-deoxyribonucleoside 5'-triphosphate + ADP
- PyrG, CTP synthase (UTP-ammonia lyase) (COG0504; EC 6.3.4.2): AHOG_RS19110 (WP_093944609.1, 570 aa)
  UTP + L-glutamine + ATP + H2O = CTP + L-glutamate + ADP + phosphate + 2 H(+)
Not found in this genome: PyrC (COG0418)

Pathway or system: Pyrimidine biosynthesis.
